# Vancomycin resistance - Aceticella autotrophica
KEGG pathway aaut01502
Organism: Aceticella autotrophica (Prokaryotes > Bacteria > Clostridia > Aceticella)
Genes are placed on KEGG's reference pathway by orthology. The organism may not use every step.
Only part of this genome's gene assignments is listed here.
Class: Human Diseases > Drug resistance: antimicrobial

Vancomycin (VCM) is a glycopeptide antibiotic agent that inhibits the synthesis of peptidolgycan in the production of bacterial cell walls. It is active in most Gram-positive bacteria and acts by binding to the D-Ala-D-Ala C-terminus of pentapeptide, thus blocking the addition of subunits to the peptidoglycan backbone. The resistance to VCM was first described among enterococci in the late 1980s in Europe. Subsequently, vancomycin-resistant enteococci (VRE) have been observed in many countries. The genes encoding resistance are carried on plasmids that can tranfer themselves from cell to cell and on tranponsons that can jump from plamids to the chromosome. Up to now, at least six resistance operon types are characterized, namely VanA, VanB, VanC, VanD, VanE and VanG. The VanA and VanB operons are detected on plasmids or in the chromosome, whereas the rest are found in the chromosome. In addition, Streptomyces, which is non-pathogenic, non-glycopeptide-producing actinomycete, also shows high-level resistance to VCM. In Streptomyces, novel genes (vanK and vanJ) are characterized with no counterparts found in the resistance clusters of pathogenic bacteria. The expression of vancomycin resistance pathway is induced by the VanS-VanR two component system, and D-Ala-D-Lac or D-Ala-D-Ser dipsipeptides are formed in place of D-Ala-D-Ala dipeptide. Thus, VCM cannot bind to pentadepsipeptide[D-Lac] or pentadepsipeptide[D-Ser]. The D-Ala-D-Lac variation shows high levels of resistance to VCM, especially in VanA type, wheras the D-Ala-D-Ser variation shows low levels of resistance. The modified pepidoglycan can interact with cross-linking enzymes (PBPs), thus cell wall is successfully formed.

[Genes]
* ACETAC_03300: phospho-N-acetylmuramoyl-pentapeptide-transferase [K01000; EC 2.7.8.13]
* alr (ACETAC_01685): alanine racemase [K01775; EC 5.1.1.1]
* ACETAC_00775: D-alanine--D-alanine ligase [K01921; EC 6.3.2.4]
* ACETAC_03295: UDP-N-acetylmuramoyl-tripeptide--D-alanyl-D-alanine ligase [K01929; EC 6.3.2.10]
* murG (ACETAC_03315): undecaprenyldiphospho-muramoylpentapeptide beta-N-acetylglucosaminyltransferase [K02563; EC 2.4.1.227]

[Related pathways]
* Peptidoglycan biosynthesis
